Peroxisome - Agromyces marinus
KEGG pathway amau04146
Organism: Agromyces marinus (Prokaryotes > Bacteria > Actinomycetota > Agromyces)
Genes are placed on KEGG's reference pathway by orthology. The organism may not use every step.
Only part of this genome's gene assignments is listed here.
Class: Cellular Processes > Transport and catabolism

Peroxisomes are essential organelles that play a key role in redox signalling and lipid homeostasis. They contribute to many crucial metabolic processes such as fatty acid oxidation, biosynthesis of ether lipids and free radical detoxification. The biogenesis of peroxisomes starts with the early peroxins PEX3, PEX16 and PEX19 and proceeds via several steps. The import of membrane proteins into peroxisomes needs PEX19 for recognition, targeting and insertion via docking at PEX3. Matrix proteins in the cytosol are recognized by peroxisomal targeting signals (PTS) and transported to the docking complex at the peroxisomal membrane. Peroxisomes' deficiencies lead to severe and often fatal inherited peroxisomal disorders (PD). PDs are usually classified in two groups. The first group is disorders of peroxisome biogenesis which include Zellweger syndrome, and the second group is single peroxisomal enzyme deficiencies.

Genes:
* icd (DSM26151_22520): Isocitrate dehydrogenase [NADP] [K00031; EC 1.1.1.42]
* DSM26151_24650: hypothetical protein [K00232; EC 1.3.3.6]
* DSM26151_12890: Long-chain-fatty-acid--CoA ligase FadD15 [K01897; EC 6.2.1.3]
* fadD (DSM26151_20670): Long-chain-fatty-acid--CoA ligase [K01897; EC 6.2.1.3]
* nudC (DSM26151_19450): NADH pyrophosphatase [K03426; EC 3.6.1.22]
* katA (DSM26151_27130): Catalase [K03781; EC 1.11.1.6]
* sodA (DSM26151_15860): Superoxide dismutase [Mn] [K04564; EC 1.15.1.1]
